Organism: Massilia litorea. Proteins placed by automatic annotation (unreviewed entries).

Sub-pathway: malonyl-CoA from acetyl-CoA
Step 1 of 1: biotin carboxylase (EC 6.3.4.14). Genes: accC (LPB04_08980, A0A7L9U8I6)
  N(6)-biotinyl-L-lysyl-[protein] + hydrogencarbonate + ATP = N(6)-carboxybiotinyl-L-lysyl-[protein] + ADP + phosphate + H(+) [RHEA:13501]
Step 1 of 1: acetyl-CoA carboxytransferase (EC 2.1.3.15). Genes: accD (LPB04_12255, A0A7L9TYD4), accA (LPB04_20305, A0A7L9U2M4)
  N(6)-carboxybiotinyl-L-lysyl-[protein] + acetyl-CoA = N(6)-biotinyl-L-lysyl-[protein] + malonyl-CoA [RHEA:54728]

Pathway: malonyl-CoA biosynthesis (lipid metabolism) in Massilia litorea.
